One subsystem of EMBL GEMs Proteiniborus ethanoligenes DSM 21650, a genome-scale metabolic model of Proteiniborus ethanoligenes DSM 21650: 8 reactions and 1 gene.
The model file names no subsystems; reactions are grouped by the subsystem or pathway that their identifiers have in BiGG, VMH, KEGG or MetaCyc, so a group may be only a fragment of its pathway.

reaction | equation | compartment | EC | gene rule | PMID
3-methylbutanoic acid transport via diffusion (extracellular to periplasm) | 3-Methylbutanoic acid [extracellular space] <-> 3-Methylbutanoic acid [periplasm] | several | - | WP_091730241.1 | -
3OXOADPt LPAREN ex RPAREN | 3-Oxoadipate [extracellular space] <-> 3-Oxoadipate [periplasm] | several | - | - | -
4-Hydroxybenzoate transport (extracellular) | 4-Hydroxybenzoate [extracellular space] <-> 4-Hydroxybenzoate [periplasm] | several | - | WP_091730241.1 | -
Fe-enterobactin transport via ton system (extracellular) | Fe-enterobactin [extracellular space] + H+ [periplasm] -> H+ [cytosol] + Fe-enterobactin [periplasm] | several | - | - | -
Guanine transport via diffusion (extracellular to periplasm) | Guanine [extracellular space] <-> Guanine [periplasm] | several | - | WP_091730241.1 | -
Oxalate:Formate antiporter (extracellular to periplasm) | Oxalate [extracellular space] <-> Oxalate [periplasm] | several | - | WP_091730241.1 | -
Salmochelin S4 Fe III transport via ton system extracellular | H+ [periplasm] + Salmochelin-S4-Fe-III [extracellular space] -> H+ [cytosol] + Salmochelin-S4-Fe-III [periplasm] | several | - | - | -
Toluene  outer membrane porin transport | Toluene [extracellular space] <-> Toluene [periplasm] | several | - | WP_091730241.1 | -

Subsystem: Transport, Outer Membrane